Organism: Granulicella tundricola MP5ACTX9. Proteins placed by automatic annotation (unreviewed entries).

Sub-pathway: malonyl-CoA from acetyl-CoA
Step 1 of 1: biotin carboxylase (EC 6.3.4.14). Genes: AciX9_1888 (E8X038)
  N(6)-biotinyl-L-lysyl-[protein] + hydrogencarbonate + ATP = N(6)-carboxybiotinyl-L-lysyl-[protein] + ADP + phosphate + H(+) [RHEA:13501]
Step 1 of 1: acetyl-CoA carboxytransferase (EC 2.1.3.15). Genes: accD (AciX9_3747, E8WVY8), accA (AciX9_2198, E8X2L8)
  N(6)-carboxybiotinyl-L-lysyl-[protein] + acetyl-CoA = N(6)-biotinyl-L-lysyl-[protein] + malonyl-CoA [RHEA:54728]

Pathway: malonyl-CoA biosynthesis (lipid metabolism) in Granulicella tundricola MP5ACTX9.
